# Amino acid metabolism > biosynthesis > aspartate family > aspartate-derived amino acids > isoleucine

Organism: Medicago truncatula
Source: MapMan bin assignment (PLAZA 5.0)

Amino acid metabolism > biosynthesis > aspartate family > aspartate-derived amino acids > isoleucine > threonine reactive imine intermediate deaminase (RidA) (2):
Medtr5g092740, Medtr3g051740

Amino acid metabolism > biosynthesis > aspartate family > aspartate-derived amino acids > isoleucine > methionine gamma-lyase (2):
- Medtr3g080850
- Medtr1g077890

Amino acid metabolism > biosynthesis > aspartate family > aspartate-derived amino acids > isoleucine > acetolactate synthase complex (4):
- Medtr3g099190
- Medtr2g013120
- Medtr2g027220
- Medtr8g088600

Amino acid metabolism > biosynthesis > aspartate family > aspartate-derived amino acids > isoleucine > ketol-acid reductoisomerase (2):
- Medtr4g079780
- Medtr2g091205

Amino acid metabolism > biosynthesis > aspartate family > aspartate-derived amino acids > isoleucine > dihydroxy-acid dehydratase (1):
- Medtr2g089340

Amino acid metabolism > biosynthesis > aspartate family > aspartate-derived amino acids > isoleucine > valine/leucine/isoleucine aminotransferase (4):
- Medtr3g103580
- Medtr4g092580
- Medtr4g092590
- Medtr5g014960

Identifier: 4.1.2.2.8
Parent bin: Amino acid metabolism > biosynthesis > aspartate family > aspartate-derived amino acids
Child terms with annotated genes: Amino acid metabolism > biosynthesis > aspartate family > aspartate-derived amino acids > isoleucine > threonine reactive imine intermediate deaminase (RidA) (2); Amino acid metabolism > biosynthesis > aspartate family > aspartate-derived amino acids > isoleucine > methionine gamma-lyase (2); Amino acid metabolism > biosynthesis > aspartate family > aspartate-derived amino acids > isoleucine > acetolactate synthase complex (4); Amino acid metabolism > biosynthesis > aspartate family > aspartate-derived amino acids > isoleucine > ketol-acid reductoisomerase (2); Amino acid metabolism > biosynthesis > aspartate family > aspartate-derived amino acids > isoleucine > dihydroxy-acid dehydratase (1); Amino acid metabolism > biosynthesis > aspartate family > aspartate-derived amino acids > isoleucine > valine/leucine/isoleucine aminotransferase (4)
